A KEGG organism pathway
Organism: Myotis myotis (greater mouse-eared bat) (Eukaryotes > Animals > Mammals > Chiroptera)
Projected from a reference pathway through KEGG orthologs, so not all of it need apply to this organism.

[Reactions]
* Phosphatidylcholine => Linoleate. Phosphatidylcholine + H2O <=> 1-Acyl-sn-glycero-3-phosphocholine + Linoleate (R07064, EC 3.1.1.4). Catalysed by secretory phospholipase A2: 118656904, PLA2G12B (118670137), PLA2G12A (118673046), PLA2G5 (118675262), 118676459, 118676956, 118676957, PLA2G2E (118676958), PLA2G2F (118677070), PLA2G2D (118677115), PLA2G2C (118677245), PLA2G1B (118678152), PLA2G3 (118678259); phospholipase B1, membrane-associated: PLB1 (118669149); cytosolic phospholipase A2: PLA2G4B (118650182), PLA2G4E (118650204), PLA2G4F (118650220), PLA2G4D (118664483), PLA2G4A (118673123); calcium-independent phospholipase A2: PLA2G6 (118651011); HRAS-like suppressor 3: PLAAT3 (118665390).
* Linoleate => (9Z,11E)-(13S)-13-Hydroperoxyoctadeca-9,11-dienoic acid. Linoleate + Oxygen <=> (9Z,11E)-(13S)-13-Hydroperoxyoctadeca-9,11-dienoic acid (R03626, EC 1.13.11.33). Catalysed by arachidonate 15-lipoxygenase: ALOX15 (118672418).
* Linoleate => 9(10)-EpOME. Linoleate + Oxygen + NADPH + H+ <=> 9(10)-EpOME + NADP+ + H2O (R07055, EC 1.14.14.1, 1.14.14.-). Catalysed by cytochrome P450 family 1 subfamily A2: 118675919; cytochrome P450 family 2 subfamily C: 118669861, 118669862, 118669933, 118669936; cytochrome P450 family 2 subfamily E1: 118669676; cytochrome P450 family 2 subfamily J: 118676695; cytochrome P450 family 3 subfamily A: 118656485, 118656498, 118662413.
* Linoleate => 12(13)-EpOME. Linoleate + Oxygen + NADPH + H+ <=> 12(13)-EpOME + NADP+ + H2O (R07056, EC 1.14.14.1, 1.14.14.-). Catalysed by cytochrome P450 family 1 subfamily A2: 118675919; cytochrome P450 family 2 subfamily C: 118669861, 118669862, 118669933, 118669936; cytochrome P450 family 2 subfamily E1: 118669676; cytochrome P450 family 2 subfamily J: 118676695; cytochrome P450 family 3 subfamily A: 118656485, 118656498, 118662413.

This pathway is Linoleic acid metabolism - Myotis myotis (greater mouse-eared bat).
KEGG pathway mmyo00591
Class: Metabolism > Lipid metabolism
